A KEGG organism pathway
Organism: Sphingomonas sediminicola (Prokaryotes > Bacteria > Alphaproteobacteria > Sphingomonas)
Genes are placed on KEGG's reference pathway by orthology. The organism may not use every step.

[Reaction sequence 1 (genes listed for only part of it)]
Step 1: L-Glutamate => L-Glutamyl-tRNA(Glu). tRNA(Glu) + L-Glutamate + ATP <=> L-Glutamyl-tRNA(Glu) + Diphosphate + AMP (R05578, EC 6.1.1.17). Catalysed by glutamyl-tRNA synthetase: H9L14_13320, H9L14_05330.
Step 2: L-Glutamyl-tRNA(Glu) => (S)-4-Amino-5-oxopentanoate. Reaction R04109. No gene is listed for this step.
Step 3: (S)-4-Amino-5-oxopentanoate => 5-Aminolevulinate. Reaction R02272. No gene is listed for this step.
Step 4: 5-Aminolevulinate => Porphobilinogen. 2 5-Aminolevulinate <=> Porphobilinogen + 2 H2O (R00036, EC 4.2.1.24). Catalysed by porphobilinogen synthase: hemB (H9L14_03565).
Step 5: Porphobilinogen => Hydroxymethylbilane. 4 Porphobilinogen + H2O <=> Hydroxymethylbilane + 4 Ammonia (R00084, EC 2.5.1.61). Catalysed by hydroxymethylbilane synthase: hemC (H9L14_12855).
Step 6: Hydroxymethylbilane => Uroporphyrinogen III. Hydroxymethylbilane <=> Uroporphyrinogen III + H2O (R03165, EC 4.2.1.75). Catalysed by uroporphyrinogen-III synthase: H9L14_12850.
Step 7: Uroporphyrinogen III => Coproporphyrinogen III. Reaction R03197. No gene is listed for this step.
Step 8: Coproporphyrinogen III => Protoporphyrinogen IX. Coproporphyrinogen III + Oxygen <=> Protoporphyrinogen IX + 2 CO2 + 2 H2O (R03220, EC 1.3.3.3). Catalysed by coproporphyrinogen III oxidase: hemF (H9L14_08070). Alternatively: Coproporphyrinogen III + 2 S-Adenosyl-L-methionine <=> Protoporphyrinogen IX + 2 CO2 + 2 L-Methionine + 2 5'-Deoxyadenosine (R06895, EC 1.3.98.3). Catalysed by oxygen-independent coproporphyrinogen III oxidase: hemN (H9L14_00635).
Step 9: Protoporphyrinogen IX => Protoporphyrin. Protoporphyrinogen IX + 3 Acceptor <=> Protoporphyrin + 3 Reduced acceptor (R12605, EC 1.3.99.-). Catalysed by protoporphyrinogen IX oxidase: H9L14_13115.
Step 10: Protoporphyrin => Heme. Protoporphyrin + Fe2+ <=> Heme + 2 H+ (R00310, EC 4.98.1.1). Catalysed by protoporphyrin/coproporphyrin ferrochelatase: H9L14_11680.

[Further reactions]
  Hydrogenobyrinate a,c diamide => Cob(II)yrinate a,c diamide. Hydrogenobyrinate a,c diamide + Cobalt ion + ATP + H2O <=> Cob(II)yrinate a,c diamide + Orthophosphate + ADP + H+ (R05227, EC 6.6.1.2). Catalysed by cobaltochelatase CobS: cobS (H9L14_11970); cobaltochelatase CobT: cobT (H9L14_11965).
  Cob(II)yrinate a,c diamide => Adenosyl cobyrinate a,c diamide. 2 ATP + 2 Cob(II)yrinate a,c diamide + [Reduced NADPH---hemoprotein reductase] <=> 2 Triphosphate + 2 Adenosyl cobyrinate a,c diamide + [Oxidized NADPH---hemoprotein reductase] (R12184, EC 2.5.1.17). Catalysed by cob(I)alamin adenosyltransferase: H9L14_12535.
  Coproporphyrin III => Fe-coproporphyrin III. Fe-coproporphyrin III + 2 H+ <=> Coproporphyrin III + Fe2+ (R11329, EC 4.99.1.9). Catalysed by protoporphyrin/coproporphyrin ferrochelatase: H9L14_11680.
  Glycine => 5-Aminolevulinate. Succinyl-CoA + Glycine <=> 5-Aminolevulinate + CoA + CO2 (R00830, EC 2.3.1.37). Catalysed by 5-aminolevulinate synthase: hemA (H9L14_07660).
  Cob(I)yrinate a,c diamide => Adenosyl cobyrinate a,c diamide. Cob(I)yrinate a,c diamide + ATP <=> Adenosyl cobyrinate a,c diamide + Triphosphate (R05220, EC 2.5.1.17). Catalysed by cob(I)alamin adenosyltransferase: H9L14_12535.
  Fe2+ => Fe3+. Oxygen + 4 Fe2+ + 4 H+ <=> 4 Fe3+ + 2 H2O (R00078, EC 1.16.3.1). Catalysed by bacterioferritin: bfr (H9L14_10430).
  Heme => Heme O. Heme + H2O + trans,trans-Farnesyl diphosphate <=> Heme O + Diphosphate (R07411, EC 2.5.1.141). Catalysed by heme o synthase: H9L14_14380.
  Heme O => Heme A. Heme O + H2O + 2 Acceptor <=> Heme A + 2 Reduced acceptor (R07412, EC 1.17.99.9). Catalysed by heme a synthase: H9L14_04665.
  Cob(I)alamin => Cobamide coenzyme. ATP + Cob(I)alamin <=> Triphosphate + Cobamide coenzyme (R01492, EC 2.5.1.17). Catalysed by cob(I)alamin adenosyltransferase: H9L14_12535.
  Cobinamide => Adenosyl cobinamide. ATP + Cobinamide <=> Triphosphate + Adenosyl cobinamide (R07268, EC 2.5.1.17). Catalysed by cob(I)alamin adenosyltransferase: H9L14_12535.

Name of this pathway: Porphyrin metabolism - Sphingomonas sediminicola
KEGG pathway ssed00860
Class: Metabolism > Metabolism of cofactors and vitamins
